Organism: Micrococcus luteus NCTC 2665, genome GCF_000023205.1 (Actinomycetota); 3 of 5 orthologous groups of one pathway present.

- XapA, Purine nucleoside phosphorylase (COG0005; EC 2.4.2.1): MLUT_RS14355 (WP_029248241.1, 268 aa)
  (1) a purine D-ribonucleoside + phosphate = a purine nucleobase + alpha-D-ribose 1-phosphate. (2) a purine 2'-deoxy-D-ribonucleoside + phosphate = a purine nucleobase + 2-deoxy-alpha-D-ribose 1-phosphate
- Apt, Adenine/guanine phosphoribosyltransferases (COG0503; EC 2.4.2.7): MLUT_RS18450 (WP_010078475.1, 173 aa)
  AMP + diphosphate = 5-phospho-alpha-D-ribose 1-diphosphate + adenine
- HptA, Hypoxanthine-guanine phosphoribosyltransferase (COG0634; EC 2.4.2.8): MLUT_RS12175 (WP_002858265.1, 183 aa)
  IMP + diphosphate = hypoxanthine + 5-phospho-alpha-D-ribose 1-diphosphate
Not found in this genome: DeoD (COG0813), Hpt1 (COG2236)

Pathway or system: Purine salvage.
